Peptidoglycan recycling in Hydrogenovibrio marinus

Class: Cell wall biogenesis. Proteins placed by automatic annotation (unreviewed entries).

Member: anhydro-N-acetylmuramic acid kinase (EC 2.7.1.170). Genes: anmK (EI16_05400, A0A066ZQH9)
  1,6-anhydro-N-acetyl-beta-muramate + ATP + H2O = N-acetyl-D-muramate 6-phosphate + ADP + H(+) [RHEA:24952]
Member: UDP-N-acetylmuramate L-alanyl-gamma-D-glutamyl-meso-2,6-diaminoheptanedioate ligase (EC 6.3.2.45). Genes: mpl (EI16_10150, A0A067A2L9)
  UDP-N-acetyl-alpha-D-muramate + L-alanyl-gamma-D-glutamyl-meso-2,6-diaminopimelate + ATP = UDP-N-acetyl-alpha-D-muramoyl-L-alanyl-gamma-D-glutamyl-meso-2,6-diaminopimelate + ADP + phosphate + H(+) [RHEA:29563]
Other members. Genes: nagZ (EI16_02690, A0A066ZSK0)
